MapMan bin: Protein modification > disulfide bond formation > mitochondrion
Species: Galdieria sulphuraria
Database: MapMan bin assignment (Mercator4 X4, Ensembl Plants 39)
Identifier: 18.4.3
Parent bin: Protein modification > disulfide bond formation
Child terms with annotated genes: Protein modification > disulfide bond formation > mitochondrion > sulfhydryl oxidase (ERV1) (1); Protein modification > disulfide bond formation > mitochondrion > disulfide carrier protein (MIA40) (2)

Protein modification > disulfide bond formation > mitochondrion > sulfhydryl oxidase (ERV1) (1):
Gasu_42010

Protein modification > disulfide bond formation > mitochondrion > disulfide carrier protein (MIA40) (2):
Gasu_33020, Gasu_50260
